Organism: Pedobacter kyonggii. Proteins placed by automatic annotation (unreviewed entries).

Sub-pathway: 1-deoxy-D-xylulose 5-phosphate from D-glyceraldehyde 3-phosphate and pyruvate
Step 1 of 1: 1-deoxy-D-xylulose-5-phosphate synthase (EC 2.2.1.7). Genes: dxs (EYS08_08340, A0A4Q9HFI6)
  D-glyceraldehyde 3-phosphate + pyruvate + H(+) = 1-deoxy-D-xylulose 5-phosphate + CO2 [RHEA:12605]

Pathway: 1-deoxy-D-xylulose 5-phosphate biosynthesis (metabolic intermediate biosynthesis) in Pedobacter kyonggii.
